MapMan bin: signalling > light;protein > degradation > ubiquitin > E3 > SCF > FBOX;protein
Species: Chlamydomonas reinhardtii
Database: MapMan bin assignment (MapMan 3, JGI v5.5)
Parent bin: signalling > light;protein > degradation > ubiquitin > E3 > SCF
Child terms with annotated genes: signalling > light;protein > degradation > ubiquitin > E3 > SCF > FBOX;protein > postranslational modification (1)

signalling > light;protein > degradation > ubiquitin > E3 > SCF > FBOX;protein > postranslational modification (1):
- CHLRE_02g079750v5 (uncharacterized protein)
